# Polyamine metabolism > polyamine degradation > FAD-dependent polyamine oxidase activities > peroxisomal polyamine oxidase (PAO2/3/4)

Organism: Setaria viridis
Source: MapMan bin assignment (PLAZA 5.0)

Genes assigned to this bin (3):
- LOC117850301 (polyamine oxidase 4)
- LOC117850298 (polyamine oxidase 5)
- LOC117863481 (polyamine oxidase 3)

Identifier: 8.5.2.2
Parent bin: Polyamine metabolism > polyamine degradation > FAD-dependent polyamine oxidase activities
